# Vesicle trafficking > endocytic trafficking > ESCRT-mediated sorting > ESCRT-III complex > regulatory component PROS

Organism: Chenopodium quinoa
Source: MapMan bin assignment (MapMan store resource 546)

Genes assigned to this bin (2):
- aur62014985-ra
- aur62029135-ra

Identifier: 22.3.1.3.8
Parent bin: Vesicle trafficking > endocytic trafficking > ESCRT-mediated sorting > ESCRT-III complex
